A KEGG organism pathway
Organism: Pseudoxanthomonas daejeonensis (Prokaryotes > Bacteria > other Gammaproteobacteria > Pseudoxanthomonas)
Derived from the reference map by orthology, which does not show that the pathway is active here.

## Reactions
D-Glucose 1-phosphate => dTDP-glucose. dTTP + D-Glucose 1-phosphate <=> Diphosphate + dTDP-glucose (R02328, EC 2.7.7.24). Catalysed by glucose-1-phosphate thymidylyltransferase: rfbA (MNQ95_09775).
dTDP-glucose => dTDP-4-oxo-6-deoxy-D-glucose. dTDP-glucose <=> dTDP-4-oxo-6-deoxy-D-glucose + H2O (R06513, EC 4.2.1.46). Catalysed by dTDP-glucose 4,6-dehydratase: rfbB (MNQ95_09770).

## Compounds on the reference map, across all species
D-Glucose 1-phosphate; dTDP-glucose; dTDP-4-amino-4,6-dideoxy-D-glucose; Acarbose; dTDP-4-oxo-6-deoxy-D-glucose; Validamycin A; 2-epi-5-epi-Valiolone; 2-epi-5-epi-Valiolone 7-phosphate; 5-epi-Valiolone 7-phosphate; 5-epi-Valiolone; 2-Keto-5-epi-valiolone; Valienone; Valienone 7-phosphate; Salbostatin; Cetoniacytone A; Validoxylamine A; alpha-D-Sedoheptulopyranose 7-phosphate; Acarbose 7IV-phosphate; 5-epi-Valiolol 7-phosphate; 1-epi-Valienol 7-phosphate; 1,7-Diphospho-1-epi-valienol; NDP-1-epi-valienol 7-phosphate; dTDP-acarviose-7-phosphate; 1-epi-Valienol 1-phosphate; NDP-1-epi-valienol; Salbostatin 6'-phosphate; Validamine 7-phosphate; Validone 7-phosphate; Validoxylamine A 7'-phosphate; 2-Amino-5-epi-valiolone; 2-Aminovalienone; Cetoniacytone B; Validamycin B; Valienol 1-phosphate; GDP-valienol; Valienol 7-phosphate

The pathway described above: Acarbose and validamycin biosynthesis - Pseudoxanthomonas daejeonensis
KEGG pathway pdd00525
Class: Metabolism > Biosynthesis of other secondary metabolites

## Related pathways
Pentose phosphate pathway; Amino sugar and nucleotide sugar metabolism
